Pathway: Monobactam biosynthesis - Luteibacter aegosomaticola
KEGG pathway laes00261
Organism: Luteibacter aegosomaticola (Prokaryotes > Bacteria > other Gammaproteobacteria > Luteibacter)
Projected from a reference pathway through KEGG orthologs, so not all of it need apply to this organism.
Class: Metabolism > Biosynthesis of other secondary metabolites

## Reactions
* L-Aspartate => 4-Phospho-L-aspartate. ATP + L-Aspartate <=> ADP + 4-Phospho-L-aspartate (R00480, EC 2.7.2.4). Catalysed by bifunctional diaminopimelate decarboxylase / aspartate kinase: L2Y96_17500.
* Sulfate => Adenylyl sulfate. ATP + Sulfate <=> Diphosphate + Adenylyl sulfate (R00529, EC 2.7.7.4). Catalysed by bifunctional enzyme CysN/CysC: cysC (L2Y96_19910); sulfate adenylyltransferase subunit 2: cysD (L2Y96_19905).
* Pyruvate + L-Aspartate 4-semialdehyde => (2S,4S)-4-Hydroxy-2,3,4,5-tetrahydrodipicolinate. L-Aspartate 4-semialdehyde + Pyruvate <=> (2S,4S)-4-Hydroxy-2,3,4,5-tetrahydrodipicolinate + H2O (R10147, EC 4.3.3.7). Catalysed by 4-hydroxy-tetrahydrodipicolinate synthase: dapA (L2Y96_14815).
* (2S,4S)-4-Hydroxy-2,3,4,5-tetrahydrodipicolinate => 2,3,4,5-Tetrahydrodipicolinate. 2,3,4,5-Tetrahydrodipicolinate + NAD+ + H2O <=> (2S,4S)-4-Hydroxy-2,3,4,5-tetrahydrodipicolinate + NADH + H+ (R04198, EC 1.17.1.8). Catalysed by 4-hydroxy-tetrahydrodipicolinate reductase: dapB (L2Y96_13665).
* (2S,4S)-4-Hydroxy-2,3,4,5-tetrahydrodipicolinate => 2,3,4,5-Tetrahydrodipicolinate. 2,3,4,5-Tetrahydrodipicolinate + NADP+ + H2O <=> (2S,4S)-4-Hydroxy-2,3,4,5-tetrahydrodipicolinate + NADPH + H+ (R04199, EC 1.17.1.8). Catalysed by 4-hydroxy-tetrahydrodipicolinate reductase: dapB.

## Other genes on the map
* L2Y96_08660: aspartate-semialdehyde dehydrogenase [K00133; EC 1.2.1.11]
